IMP biosynthesis via de novo pathway in Floccifex porci

Class: Purine metabolism. Proteins placed by automatic annotation (unreviewed entries).

Sub-pathway: N(1)-(5-phospho-D-ribosyl)glycinamide from 5-phospho-alpha-D-ribose 1-diphosphate
Step 1 of 2: amidophosphoribosyltransferase (EC 2.4.2.14). Genes: purF (FYJ50_02270, A0A7X2N2U5), FYJ50_06690 (A0A7X2N3H0)
  5-phospho-beta-D-ribosylamine + L-glutamate + diphosphate = 5-phospho-alpha-D-ribose 1-diphosphate + L-glutamine + H2O [RHEA:14905]
Step 2 of 2: phosphoribosylamine--glycine ligase (EC 6.3.4.13). Genes: purD (FYJ50_08425, A0A7X2N470)
  5-phospho-beta-D-ribosylamine + glycine + ATP = N(1)-(5-phospho-beta-D-ribosyl)glycinamide + ADP + phosphate + H(+) [RHEA:17453]

Sub-pathway: N(2)-formyl-N(1)-(5-phospho-D-ribosyl)glycinamide from N(1)-(5-phospho-D-ribosyl)glycinamide (10-formyl THF route)
Step 1 of 1: phosphoribosylglycinamide formyltransferase 1 (EC 2.1.2.2). Genes: purN (FYJ50_02255, A0A7X2T3Q7)
  N(1)-(5-phospho-beta-D-ribosyl)glycinamide + (6R)-10-formyltetrahydrofolate = N(2)-formyl-N(1)-(5-phospho-beta-D-ribosyl)glycinamide + (6S)-5,6,7,8-tetrahydrofolate + H(+) [RHEA:15053]

Sub-pathway: 5-amino-1-(5-phospho-D-ribosyl)imidazole from N(2)-formyl-N(1)-(5-phospho-D-ribosyl)glycinamide
Step 2 of 2: phosphoribosylformylglycinamidine cyclo-ligase (EC 6.3.3.1). Genes: purM (FYJ50_02250, A0A7X2T317)
  2-formamido-N(1)-(5-O-phospho-beta-D-ribosyl)acetamidine + ATP = 5-amino-1-(5-phospho-beta-D-ribosyl)imidazole + ADP + phosphate + H(+) [RHEA:23032]

Sub-pathway: 5-amino-1-(5-phospho-D-ribosyl)imidazole-4-carboxylate from 5-amino-1-(5-phospho-D-ribosyl)imidazole (N5-CAIR route)
Step 2 of 2: 5-(carboxyamino)imidazole ribonucleotide mutase (EC 5.4.99.18). Genes: purE (FYJ50_02240, A0A7X2T3G2)
  5-carboxyamino-1-(5-phospho-D-ribosyl)imidazole + H(+) = 5-amino-1-(5-phospho-D-ribosyl)imidazole-4-carboxylate [RHEA:13193]

Sub-pathway: 5-amino-1-(5-phospho-D-ribosyl)imidazole-4-carboxamide from 5-amino-1-(5-phospho-D-ribosyl)imidazole-4-carboxylate
Step 1 of 2: phosphoribosylaminoimidazolesuccinocarboxamide synthase (EC 6.3.2.6). Genes: purC (FYJ50_06730, A0A7X2T4F8)
  5-amino-1-(5-phospho-D-ribosyl)imidazole-4-carboxylate + L-aspartate + ATP = (2S)-2-[5-amino-1-(5-phospho-beta-D-ribosyl)imidazole-4-carboxamido]succinate + ADP + phosphate + 2 H(+) [RHEA:22628]
Step 2 of 2: adenylosuccinate lyase (EC 4.3.2.2). Genes: purB (FYJ50_08420, A0A7X2N440)
  N(6)-(1,2-dicarboxyethyl)-AMP = fumarate + AMP [RHEA:16853]
  (2S)-2-[5-amino-1-(5-phospho-beta-D-ribosyl)imidazole-4-carboxamido]succinate = 5-amino-1-(5-phospho-beta-D-ribosyl)imidazole-4-carboxamide + fumarate [RHEA:23920]
